Organism: Panicum hallii ("FIL2")

Inferred computationally, by protein orthology, from the curated rice pathway; names of forms and residue numbers follow that pathway's proteins.

Steps, following the curated links (steps without a link are placed after those that make their inputs):

Step 1. cystathionine beta-lyase
Inputs: H2O + CYSTA
Outputs: L-homocysteine + NH3 + PYR
Location: plastid stroma
Catalyst: aminotransferase (LOC_OS11G35040.1) [cytosol]
Where:
  CYSTA = cystathionine
  PYR = pyruvate
  aminotransferase (LOC_OS11G35040.1) = any of GQ55_8G203400, GQ55_1G146300, GQ55_4G320800, GQ55_1G146500
Leads to: step 2, step 3

Step 2. 5-methyltetrahydropteroyltriglutamate--homocysteine S-methyltransferase
Inputs: LHCYS + 5-methyltetrahydropteroyltri-L-glutamate
Outputs: L-Met + tetrahydropteroyltri-L-glutamate
Location: cytosol
Catalyst: GQ55_3G477300, 5-methyltetrahydropteroyltriglutamate-homocysteine S-methyltransferase activity (EC 2.1.1.14)
Where:
  LHCYS = L-homocysteine
  5-methyltetrahydropteroyltri-L-glutamate = 5-methyltetrahydropteroyltri-L-glutamic acid
  L-Met = L-methionine zwitterion
  tetrahydropteroyltri-L-glutamate = tetrahydropteroyltri-L-glutamic acid
Follows, from another pathway: Adenosylhomocysteinase
Leads on, in another pathway, to: Methionine adenosyltransferase

Step 3. S-methyl-L-methionine+L-homocysteine->L-methionine
Inputs: LHCYS + SMM
Outputs: L-Met
Location: cytosol
Catalyst: homocysteine S-methyltransferase, S-adenosylmethionine-homocysteine S-methyltransferase activity (EC 2.1.1.10)
Where:
  SMM = S-methyl-L-methionine zwitterion
  homocysteine S-methyltransferase = any of GQ55_9G561000, GQ55_3G466200
Follows, from another pathway: Methionine S-methyltransferase
Leads on, in another pathway, to: Methionine S-methyltransferase

Step 4. homoserine kinase
Inputs: homoserine + ATP
Outputs: O-phospho-L-homoserine + ADP
Location: plastid stroma
Catalyst: GQ55_1G450700 [cytosol], homoserine kinase activity (EC 2.7.1.39)
Where:
  homoserine = L-homoserine
Follows, from another pathway: homoserine dehydrogenase
Leads on, in another pathway, to: threonine synthase

Step 5. homocysteine S-methyltransferase
Inputs: LHCYS + AdoMet
Outputs: AdoHcy + L-Met
Location: cytosol
Catalyst: homocysteine S-methyltransferase
Where:
  AdoMet = S-adenosyl-L-methionine zwitterion
  AdoHcy = S-adenosyl-L-homocysteine zwitterion

Members (8): GQ55_1G146300, GQ55_1G146500, GQ55_1G450700, GQ55_3G466200, GQ55_3G477300, GQ55_4G320800, GQ55_8G203400, GQ55_9G561000

These steps make up the pathway: Methionine biosynthesis II
Plant Reactome R-PHA-1119400; GO: L-methionine biosynthetic process (GO:0071265)

Part of: Amino acid biosynthesis